XMP biosynthesis via de novo pathway in Elizabethkingia occulta

Class: Purine metabolism. Proteins placed by automatic annotation (unreviewed entries).

Sub-pathway: XMP from IMP
Step 1 of 1: IMP dehydrogenase (EC 1.1.1.205). Genes: guaB (BAZ10_03625, A0A1T3MKQ2)
  IMP + NAD(+) + H2O = XMP + NADH + H(+) [RHEA:11708]
